AGORA2 Enterobacter cloacae ERR2221117: Inositol phosphate metabolism
Organism: Enterobacter cloacae ERR2221117
3 reactions and 1 gene.

reaction | equation | compartment | EC | gene rule | PMID
MI1PP: Myo-Inositol 1-Phosphatase | Water + 1D-myo-inositol 1-phosphate(2-) → myo-inositol + hydrogenphosphate | cytosol | 3.1.3.25 | ERR2221117.contigs.RAST.CDS.447 | -
MI3PP: Myo-Inositol 3-Phosphatase | Water + 1D-myo-inositol 3-phosphate(2-) → myo-inositol + hydrogenphosphate | cytosol | 3.1.3.25 | ERR2221117.contigs.RAST.CDS.447 | -
MI4PP: Myo-Inositol 4-Phosphatase | Water + 1D-myo-inositol 4-phosphate(2-) → myo-inositol + hydrogenphosphate | cytosol | 3.1.3.25 | ERR2221117.contigs.RAST.CDS.447 | -